Riboflavin metabolism - Babesia bigemina
KEGG pathway bbig00740
Organism: Babesia bigemina (Eukaryotes > Protists > Alveolates > Apicomplexans)
The steps and any description are KEGG's general ones. This genome's genes are matched to them by orthology.
Only part of this genome's gene assignments is listed here.
Class: Metabolism > Metabolism of cofactors and vitamins

## Reactions
Riboflavin => FMN. ATP + Riboflavin <=> ADP + FMN (R00549, EC 2.7.1.26). Catalysed by riboflavin kinase / FMN hydrolase: BBBOND_0207680.
FMN => FAD. ATP + FMN <=> Diphosphate + FAD (R00161, EC 2.7.7.2). Catalysed by FAD synthetase: BBBOND_0206600.
FMN => Riboflavin. FMN + H2O <=> Riboflavin + Orthophosphate (R00548, EC 3.1.3.102, 3.1.3.2). Catalysed by tartrate-resistant acid phosphatase type 5: BBBOND_0406000; riboflavin kinase / FMN hydrolase: BBBOND_0207680.
